# Cell wall organisation > cell wall proteins > hydroxyproline-rich glycoprotein activities > proline-rich protein activities > glycoprotein

Organism: Cardamine hirsuta
Source: MapMan bin assignment (PLAZA 5.0)

Genes assigned to this bin (4):
CARHR250480, CARHR172950, CARHR142950, CARHR142940

Identifier: 21.4.1.2.1
Parent bin: Cell wall organisation > cell wall proteins > hydroxyproline-rich glycoprotein activities > proline-rich protein activities
